S-adenosyl-L-methionine biosynthesis in Paracoccus chinensis

Class: Amino-acid biosynthesis. Proteins placed by automatic annotation (unreviewed entries).

Sub-pathway: S-adenosyl-L-methionine from L-methionine
Step 1 of 1: methionine adenosyltransferase (EC 2.5.1.6). Genes: metK (SAMN04487971_103236, A0A1G9F4D3)
  L-methionine + ATP + H2O = S-adenosyl-L-methionine + phosphate + diphosphate [RHEA:21080]
